Organism: Parasutterella excrementihominis YIT 11859. Proteins placed by automatic annotation (unreviewed entries).

Sub-pathway: D-glycero-alpha-D-manno-heptose 7-phosphate and D-glycero-beta-D-manno-heptose 7-phosphate from sedoheptulose 7-phosphate
Step 1 of 1: D-sedoheptulose-7-phosphate isomerase (EC 5.3.1.28). Genes: gmhA (HMPREF9439_00229, F3QH38)
  2 D-sedoheptulose 7-phosphate = D-glycero-alpha-D-manno-heptose 7-phosphate + D-glycero-beta-D-manno-heptose 7-phosphate [RHEA:27489]

Pathway: D-glycero-D-manno-heptose 7-phosphate biosynthesis (carbohydrate biosynthesis) in Parasutterella excrementihominis YIT 11859.
